# Protein modification > phosphorylation > protein kinase (BUB)

Organism: Coffea canephora
Source: MapMan bin assignment (PLAZA 5.0)

Genes assigned to this bin (1):
- Cc05_g07490

Identifier: 18.4.8
Parent bin: Protein modification > phosphorylation
